MapMan bin: Secondary metabolism > terpenoids > carotenoid biosynthesis > xanthophylls > carotenoid hydroxylase activities > carotenoid beta-ring hydroxylase (LUT5)
Species: Oryza sativa Japonica Group
Database: MapMan bin assignment (MapMan store resource 541)
Identifier: 9.1.6.2.1.2
Parent bin: Secondary metabolism > terpenoids > carotenoid biosynthesis > xanthophylls > carotenoid hydroxylase activities

Genes assigned to this bin (1):
- LOC4331152 (protein LUTEIN DEFICIENT 5, chloroplastic)
